One subsystem of Gut microbiome atlas model msp_1124, a genome-scale metabolic model of unclassified Lachnospiraceae (metagenomic species pangenome msp_1124): 6 reactions.
The model file names no subsystems; reactions are grouped by the subsystem or pathway that their identifiers have in BiGG, VMH, KEGG or MetaCyc, so a group may be only a fragment of its pathway.

reaction | equation | compartment | EC | gene rule | PMID
rxn07573 | NADPH + H+ + 3-Oxostearoyl-CoA -> NADP + 3-Hydroxystearoyl-CoA | cytosol | 1.1.1.- | - | -
fatty-acid-CoA thioesterase (octadecanoate) | H2O + strcoa -> CoA + H+ + ocdca | cytosol | 3.1.2.2 | - | -
Oleoyl-CoA hydrolase | H2O + Oleoyl-CoA -> CoA + H+ + Oleate | cytosol | 3.1.2.2 | - | -
Linoleoyl-CoA hydrolase | H2O + Linoleoyl-CoA -> CoA + H+ + Linoleate | cytosol | 3.1.2.2 | - | -
rxn11713 | H2O + alpha-Linolenoyl-CoA -> CoA + H+ + Linolenate | cytosol | 3.1.2.2 | - | -
rxn11716 | H2O + gamma-Linolenoyl-CoA -> CoA + H+ + Gamolenic acid | cytosol | 3.1.2.2 | - | -

Subsystem: Biosynthesis of unsaturated fatty acids